Protein lipoylation via endogenous pathway in Kolteria novifilia

Class: Protein modification. Proteins placed by automatic annotation (unreviewed entries).

Sub-pathway: protein N(6)-(lipoyl)lysine from octanoyl-[acyl-carrier-protein]
Step 2 of 2: lipoyl synthase (EC 2.8.1.8). Genes: lipA (Pan216_47240, A0A518BAA3)
  [[Fe-S] cluster scaffold protein carrying a second [4Fe-4S](2+) cluster] + N(6)-octanoyl-L-lysyl-[protein] + 2 oxidized [2Fe-2S]-[ferredoxin] + 2 S-adenosyl-L-methionine + 4 H(+) = [[Fe-S] cluster scaffold protein] + N(6)-[(R)-dihydrolipoyl]-L-lysyl-[protein] + 4 Fe(3+) + 2 hydrogen sulfide + 2 5'-deoxyadenosine + 2 L-methionine + 2 reduced [2Fe-2S]-[ferredoxin] [RHEA:16585]
